A KEGG organism pathway
Organism: Proteiniborus sp. MB09-C3 (Prokaryotes > Bacteria > Clostridia > Proteiniborus)
Projected from a reference pathway through KEGG orthologs, so not all of it need apply to this organism.
Only part of this genome's gene assignments is listed here.

## Reaction sequence 1 (genes listed for only part of it)
1. Uroporphyrinogen III => Precorrin 2. Reaction R03194.
2. Precorrin 2 => Sirohydrochlorin. Reaction R03947.
3. Sirohydrochlorin => Cobalt-sirohydrochlorin. Reaction R05807.
4. Cobalt-sirohydrochlorin => Cobalt-factor III. Reaction R05808.
5. Cobalt-factor III => Cobalt-precorrin 4. S-Adenosyl-L-methionine + Cobalt-factor III + Reduced acceptor <=> S-Adenosyl-L-homocysteine + Cobalt-precorrin 4 + Acceptor (R11580, EC 2.1.1.272). Catalysed by precorrin-3B C17-methyltransferase / cobalt-factor III methyltransferase: cobJ (QO263_17135).
6. Cobalt-precorrin 4 => Cobalt-precorrin 5A. Cobalt-precorrin 4 + S-Adenosyl-L-methionine <=> Cobalt-precorrin 5A + S-Adenosyl-L-homocysteine (R05810, EC 2.1.1.271). Catalysed by precorrin-4/cobalt-precorrin-4 C11-methyltransferase: cobM (QO263_17145).
7. Cobalt-precorrin 5A => Cobalt-precorrin 5B. Cobalt-precorrin 5A + H2O <=> Cobalt-precorrin 5B + Acetaldehyde (R07772, EC 3.7.1.12). Catalysed by cobalt-precorrin 5A hydrolase: cbiG (QO263_17140).
8. Cobalt-precorrin 5B => Cobalt-precorrin 6. Cobalt-precorrin 5B + S-Adenosyl-L-methionine <=> Cobalt-precorrin 6 + S-Adenosyl-L-homocysteine (R07773, EC 2.1.1.195). Catalysed by cobalt-precorrin-5B (C1)-methyltransferase: cbiD (QO263_17160).
9. Cobalt-precorrin 6 => Cobalt-dihydro-precorrin 6. Cobalt-precorrin 6 + NADH + H+ <=> Cobalt-dihydro-precorrin 6 + NAD+ (R05812, EC 1.3.1.106). Catalysed by precorrin-6A/cobalt-precorrin-6A reductase: cobK (QO263_17130).
10. Cobalt-dihydro-precorrin 6 => Cobalt-precorrin 7. Cobalt-dihydro-precorrin 6 + S-Adenosyl-L-methionine <=> Cobalt-precorrin 7 + S-Adenosyl-L-homocysteine + CO2 (R07774, EC 2.1.1.196). Catalysed by cobalt-precorrin-6B (C15)-methyltransferase: cbiT (QO263_17150).
11. Cobalt-precorrin 7 => Cobalt-precorrin 8. Cobalt-precorrin 7 + S-Adenosyl-L-methionine <=> Cobalt-precorrin 8 + S-Adenosyl-L-homocysteine (R07775, EC 2.1.1.289). Catalysed by cobalt-precorrin-7 (C5)-methyltransferase: cbiE (QO263_17155).
12. Cobalt-precorrin 8 <=> Cobyrinate (R05814, EC 5.4.99.60). Catalysed by precorrin-8X/cobalt-precorrin-8 methylmutase: QO263_17165.
13. Cobyrinate => Cob(II)yrinate a,c diamide. Reaction R05815.

## Further reactions
* Precorrin 3B => Precorrin 4. S-Adenosyl-L-methionine + Precorrin 3B <=> S-Adenosyl-L-homocysteine + Precorrin 4 (R05180, EC 2.1.1.131). Catalysed by precorrin-3B C17-methyltransferase / cobalt-factor III methyltransferase: cobJ.
* Precorrin 4 => Precorrin 5. S-Adenosyl-L-methionine + Precorrin 4 <=> S-Adenosyl-L-homocysteine + Precorrin 5 (R05181, EC 2.1.1.133). Catalysed by precorrin-4/cobalt-precorrin-4 C11-methyltransferase: cobM.
* Precorrin 6X => Precorrin 6Y. Precorrin 6Y + NADP+ <=> Precorrin 6X + NADPH + H+ (R05150, EC 1.3.1.54). Catalysed by precorrin-6A/cobalt-precorrin-6A reductase: cobK.
* Precorrin 8X <=> Hydrogenobyrinate (R05177, EC 5.4.99.61). Catalysed by precorrin-8X/cobalt-precorrin-8 methylmutase: QO263_17165.
* L-Glutamate => L-Glutamyl-tRNA(Glu). tRNA(Glu) + L-Glutamate + ATP <=> L-Glutamyl-tRNA(Glu) + Diphosphate + AMP (R05578, EC 6.1.1.17). Catalysed by glutamyl-tRNA synthetase: gltX (QO263_09525).
* Adenosyl cobyrinate hexaamide => Adenosyl cobinamide. ATP + Adenosyl cobyrinate hexaamide + (R)-1-Aminopropan-2-ol <=> ADP + Orthophosphate + Adenosyl cobinamide (R07302, EC 6.3.1.10). Catalysed by adenosylcobinamide-phosphate synthase: cbiB (QO263_17205).
* Adenosyl cobinamide => Adenosyl cobinamide phosphate. Adenosyl cobinamide + ATP <=> Adenosyl cobinamide phosphate + ADP (R05221, EC 2.7.1.156). Catalysed by adenosylcobinamide kinase / adenosylcobinamide-phosphate guanylyltransferase: cobU (QO263_17180).
* Adenosyl cobinamide => Adenosyl cobinamide phosphate. Adenosyl cobinamide + GTP <=> Adenosyl cobinamide phosphate + GDP (R06558, EC 2.7.1.156). Catalysed by adenosylcobinamide kinase / adenosylcobinamide-phosphate guanylyltransferase: cobU.
* Adenosyl cobyrinate hexaamide => Adenosyl cobinamide phosphate. Adenosyl cobyrinate hexaamide + D-1-Aminopropan-2-ol O-phosphate + ATP <=> Adenosyl cobinamide phosphate + ADP + Orthophosphate (R06529, EC 6.3.1.10). Catalysed by adenosylcobinamide-phosphate synthase: cbiB.
* Adenosyl cobinamide phosphate => Adenosine-GDP-cobinamide. Adenosyl cobinamide phosphate + GTP <=> Adenosine-GDP-cobinamide + Diphosphate (R05222, EC 2.7.7.62). Catalysed by adenosylcobinamide kinase / adenosylcobinamide-phosphate guanylyltransferase: cobU.
* Adenosine-GDP-cobinamide + alpha-Ribazole => Cobamide coenzyme. Cobamide coenzyme + GMP <=> Adenosine-GDP-cobinamide + alpha-Ribazole (R05223, EC 2.7.8.26). Catalysed by adenosylcobinamide-GDP ribazoletransferase: cobS (QO263_17175).
* Protoporphyrin => Magnesium protoporphyrin. ATP + Protoporphyrin + Magnesium cation + H2O <=> ADP + Orthophosphate + Magnesium protoporphyrin + 2 H+ (R03877, EC 6.6.1.1). Catalysed by magnesium chelatase subunit H: bchH (QO263_17085).
* L-Threonine O-3-phosphate => D-1-Aminopropan-2-ol O-phosphate. L-Threonine O-3-phosphate <=> D-1-Aminopropan-2-ol O-phosphate + CO2 (R06530, EC 4.1.1.81). Catalysed by threonine-phosphate decarboxylase: cobD (QO263_17200).

The pathway described above: Porphyrin metabolism - Proteiniborus sp. MB09-C3
KEGG pathway prom00860
Class: Metabolism > Metabolism of cofactors and vitamins
